Pyrimidine metabolism in Streptomyces olivochromogenes DSM 40451
Subsystem of EMBL GEMs Streptomyces olivochromogenes DSM 40451, a genome-scale metabolic model of Streptomyces olivochromogenes DSM 40451. It holds 3 reactions and 4 genes.
The model file names no subsystems; reactions are grouped by the subsystem or pathway that their identifiers have in BiGG, VMH, KEGG or MetaCyc, so a group may be only a fragment of its pathway.

1. DCTP deaminase (DCTPD2), EC 3.5.4.13
   CTP + H+ + H2O -> Ammonium + UTP  (cytosol)
   Genes: WP_067374442.1

2. Nucleoside-triphosphatase (UTP) (NTP7), EC 3.6.1.5
   H2O + UTP -> H+ + Phosphate + UDP  (cytosol)
   Genes: WP_096239966.1 or WP_099054187.1

3. Thymidylate synthase (FAD dependent) (TMDS3), EC 2.1.1.148
   DUMP + H+ + 5,10-Methylenetetrahydrofolate + Nicotinamide adenine dinucleotide phosphate - reduced -> DTMP + Nicotinamide adenine dinucleotide phosphate + 5,6,7,8-Tetrahydrofolate  (cytosol)
   Genes: WP_067371413.1

Genes: WP_067374442.1, WP_096239966.1, WP_099054187.1, WP_067371413.1